Citrate cycle (TCA cycle) - Clostridium autoethanogenum
KEGG pathway cah00020
Organism: Clostridium autoethanogenum (Prokaryotes > Bacteria > Clostridia > Clostridium)
Derived from the reference map by orthology, which does not show that the pathway is active here.
Class: Metabolism > Carbohydrate metabolism

## Citrate cycle, first carbon oxidation, oxaloacetate => 2-oxoglutarate (module M00010, complete in this genome)
(1) Oxaloacetate + Acetyl-CoA <=> Citrate. Citrate + CoA <=> Acetyl-CoA + H2O + Oxaloacetate (R00351, EC 2.3.3.3). Catalysed by citrate (Re)-synthase: CAETHG_2751.
(2) Citrate <=> Isocitrate. Citrate <=> cis-Aconitate + H2O (R01325, EC 4.2.1.3). Catalysed by aconitate hydratase: CAETHG_1051, CAETHG_2752, CAETHG_0478. Then: Isocitrate <=> cis-Aconitate + H2O (R01900, EC 4.2.1.3). Catalysed by aconitate hydratase: CAETHG_1051, CAETHG_2752, CAETHG_0478. Alternatively: Citrate <=> Isocitrate (R01324, EC 4.2.1.3). Catalysed by aconitate hydratase: CAETHG_1051, CAETHG_2752, CAETHG_0478.
(3) Isocitrate <=> 2-Oxoglutarate. Isocitrate + NAD+ <=> 2-Oxoglutarate + CO2 + NADH + H+ (R00709, EC 1.1.1.41). Catalysed by isocitrate dehydrogenase (NAD+): CAETHG_2753.

## Citrate cycle (TCA cycle, Krebs cycle) (module M00009, partly present)
(1) Acetyl-CoA + Oxaloacetate <=> Citrate. Reaction R00351 (CAETHG_2751), as in step 1 of module M00010.
(2) Citrate <=> Isocitrate. Reaction R01325 (CAETHG_1051, CAETHG_2752, CAETHG_0478), as in step 2 of module M00010. Then: Reaction R01900 (CAETHG_1051, CAETHG_2752, CAETHG_0478), as in step 2 of module M00010. Alternatively: Reaction R01324 (CAETHG_1051, CAETHG_2752, CAETHG_0478), as in step 2 of module M00010.
(3) Isocitrate <=> 2-Oxoglutarate. Reaction R00709 (CAETHG_2753), as in step 3 of module M00010.
(4) 2-Oxoglutarate + Enzyme N6-(lipoyl)lysine => [Dihydrolipoyllysine-residue succinyltransferase] S-succinyldihydrolipoyllysine. Reaction R00621 then R03316 or R01700. No gene is listed for this step.
(5) [Dihydrolipoyllysine-residue succinyltransferase] S-succinyldihydrolipoyllysine <=> Succinyl-CoA + Enzyme N6-(dihydrolipoyl)lysine. Reaction R02570. No gene is listed for this step.
(6) Enzyme N6-(dihydrolipoyl)lysine <=> Enzyme N6-(lipoyl)lysine. Enzyme N6-(dihydrolipoyl)lysine + NAD+ <=> Enzyme N6-(lipoyl)lysine + NADH + H+ (R07618, EC 1.8.1.4). Catalysed by dihydrolipoyl dehydrogenase: lpdA (CAETHG_1613).
(7) Succinyl-CoA <=> Succinate. Reaction R00405 or R00432 or R00727 or R10343. No gene is listed for this step.
(8) Succinate <=> Fumarate. Quinone + Succinate <=> Hydroquinone + Fumarate (R02164, EC 1.3.5.1). Catalysed by succinate dehydrogenase flavoprotein subunit: CAETHG_0342.
(9) Fumarate <=> (S)-Malate. (S)-Malate <=> Fumarate + H2O (R01082, EC 4.2.1.2). Catalysed by fumarate hydratase subunit alpha: CAETHG_1903; fumarate hydratase subunit beta: CAETHG_1902.
(10) (S)-Malate => Oxaloacetate. Reaction R00342 or R00361. No gene is listed for this step.

## Further reactions
* Pyruvate <=> Acetyl-CoA. 2 Reduced ferredoxin + Acetyl-CoA + CO2 + 2 H+ <=> 2 Oxidized ferredoxin + Pyruvate + CoA (R01196, EC 1.2.7.1). Catalysed by pyruvate-ferredoxin/flavodoxin oxidoreductase: nifJ (CAETHG_0928), nifJ (CAETHG_3029).
* Oxaloacetate => Phosphoenolpyruvate. ATP + Oxaloacetate <=> ADP + Phosphoenolpyruvate + CO2 (R00341, EC 4.1.1.49). Catalysed by phosphoenolpyruvate carboxykinase (ATP): pckA (CAETHG_2721).
* Pyruvate => Oxaloacetate. ATP + Pyruvate + HCO3- <=> ADP + Orthophosphate + Oxaloacetate (R00344, EC 6.4.1.1). Catalysed by pyruvate carboxylase: CAETHG_1594.

## Modules complete in this genome
* Citrate cycle, first carbon oxidation, oxaloacetate => 2-oxoglutarate (M00010)
* Gluconeogenesis, oxaloacetate => fructose-6P (M00003)
* Pyruvate oxidation, pyruvate => acetyl-CoA (M00307)
